Pathway: Cornified envelope formation - Pelecanus crispus (Dalmatian pelican)
KEGG pathway pcri04382
Organism: Pelecanus crispus (Dalmatian pelican) (Eukaryotes > Animals > Birds > other Neoaves)
Genes are placed on KEGG's reference pathway by orthology. The organism may not use every step.
Class: Organismal Systems > Development and regeneration

Interactions and regulation (reference wiring, genes placed by orthology):
- Ultra-long-chain omega-hydroxy fatty acid binds the complex of KRT80 group (KRT80, KRT7, 104028741 [KRT2], 104028742 [KRT2], 104029118 [KRT2], 104029119 [KRT2], 104029122 [KRT2], 104030664 [KRT2], 104037898 [KRT2], 104037899 [KRT2], 104037900 [KRT2], 104037901 [KRT2], 104037902 [KRT2]) + DSG2/104035956 [DSG4].

Genes:
- PKP1 (104027739): plakophilin-1 [K10387]
- PKP2 (104038536): plakophilin-2 [K12642]
- PKP3 (104038003): plakophilin-3 [K28841]
- 104027867: claudin-16-like [K06087]
- CLDN18 (104030756): claudin-18 isoform X1 [K06087]
- CLDN20 (104031759): claudin-20 [K06087]
- CLDN2 (104032444): claudin-2 [K06087]
- CLDN15 (104032555): claudin-15 [K06087]
- CLDN1 (104032581): claudin-1 [K06087]
- CLDN11 (104032749): claudin-11 [K06087]
- CLDN14 (104033262): claudin-14 [K06087]
- CLDN16 (104033425): claudin-16 [K06087]
- CLDN10 (104034667): claudin-10 [K06087]
- 104035494: claudin-8-like [K06087]
- 104035495: claudin-8-like [K06087]
- 104035635: claudin-4-like [K06087]
- CLDN12 (104035713): claudin-12 [K06087]
- CLDN11 (104036241): claudin-11 [K06087]
- CLDN19 (104036416): claudin-19 [K06087]
- 104036679: claudin-22-like [K06087]
- 104036681: claudin-22-like [K06087]
- 104038065: LOW QUALITY PROTEIN: claudin-3-like [K06087]
- CLDN34 (104038568): claudin-4 [K06087]
- TJP1 (104032832): tight junction protein ZO-1 [K05701]
- DSG2 (104028941): desmoglein-2 [K07597]
- 104035956: LOW QUALITY PROTEIN: desmoglein-4-like [K07599]
- DSP (104038591): desmoplakin [K10381]
- 104028741: keratin, type II cytoskeletal 4-like [K07605]
- 104028742: keratin, type II cytoskeletal 6C-like [K07605]
- 104029118: keratin, type II cytoskeletal 5-like [K07605]
- 104029119: keratin, type II cytoskeletal 5-like isoform X1 [K07605]
- 104029122: LOW QUALITY PROTEIN: keratin, type II cytoskeletal 75-like [K07605]
- 104030664: keratin, type II cytoskeletal cochleal [K07605]
- KRT80 (104030665): keratin, type II cytoskeletal 80 [K07605]
- KRT7 (104030666): keratin, type II cytoskeletal 7 [K07605]
- 104037898: keratin, type II cytoskeletal 73-like [K07605]
- 104037899: keratin, type II cytoskeletal 4-like [K07605]
- 104037900: keratin, type II cytoskeletal 6B-like [K07605]
- 104037901: keratin, type II cytoskeletal 5-like [K07605]
- 104037902: keratin, type II cytoskeletal 6A-like [K07605]
- 104025899: keratin, type I cytoskeletal 14-like [K07604]
- 104026201: LOW QUALITY PROTEIN: keratin, type I cytoskeletal 14-like [K07604]
- 104031195: keratin, type I cytoskeletal 19 isoform X1 [K07604]
- 104031209: keratin, type I cytoskeletal 15-like [K07604]
- 104031778: keratin, type I cytoskeletal 19-like [K07604]
- 104031779: keratin, type I cytoskeletal 19-like [K07604]
- 104031780: keratin, type I cytoskeletal 13-like [K07604]
- 104031781: keratin, type I cytoskeletal 13-like [K07604]
- 104034362: keratin, type I cytoskeletal 42-like [K07604]
- KRT23 (104035881): keratin, type I cytoskeletal 23 [K07604]
- 104035890: keratin, type I cytoskeletal 12-like isoform X1 [K07604]
- KRT20 (104035908): LOW QUALITY PROTEIN: keratin, type I cytoskeletal 20 [K07604]
- COL17A1 (104036677): collagen alpha-1(XVII) chain [K07603]
- ITGA6 (104027237): integrin alpha-6 [K06485]
- ITGB4 (104029021): integrin beta-4 [K06525]
- LAMA3 (104031774): laminin subunit alpha-3 [K06240]
- LAMA5 (104033052): laminin subunit alpha-5 [K06240]
- LAMC2 (104038556): laminin subunit gamma-2 [K06246]
- COL4A5 (104024694): collagen alpha-5(IV) chain [K06237]
- COL4A3 (104029552): collagen alpha-3(IV) chain [K06237]
- COL4A2 (104030447): LOW QUALITY PROTEIN: collagen alpha-2(IV) chain [K06237]
- COL4A1 (104030912): collagen alpha-1(IV) chain [K06237]
- COL4A4 (104031413): collagen alpha-4(IV) chain [K06237]
- COL4A6 (104038888): LOW QUALITY PROTEIN: collagen alpha-6(IV) chain-like [K06237]
- EVPL (104029892): LOW QUALITY PROTEIN: envoplakin [K10383]
- PPL (104037635): periplakin [K10386]
- KAZN (104036566): kazrin [K28344]
- TCHH (104030499): trichohyalin-like [K18626]
- TGM3 (104034489): protein-glutamine gamma-glutamyltransferase E [K05620; EC 2.3.2.13]
- 104038563: protein S100-A4-like [K23761]
- 104038572: protein S100-A4-like [K23761]
- 104030605: protein MRP-126-like [K21128]
- 104038581: protein S100-A7-like [K21128]
- S100A13 (104031587): protein S100-A13-like [K23765]
- S100A11 (104034582): protein S100-A11-like [K23765]
- S100A14 (104025209): protein S100-A14 [K23767]
- ELOVL1 (104037392): elongation of very long chain fatty acids protein 1 isoform X1 [K10247; EC 2.3.1.199]
- 104025277: elongation of very long chain fatty acids protein 4-like [K10249; EC 2.3.1.199]
- ELOVL4 (104031749): elongation of very long chain fatty acids protein 4 [K10249; EC 2.3.1.199]
- SLC27A1 (104031973): long-chain fatty acid transport protein 1 [K08745; EC 6.2.1.-]
- SLC27A4 (104038141): long-chain fatty acid transport protein 4 [K08745; EC 6.2.1.-]
- SPTLC2 (104026971): serine palmitoyltransferase 2 [K00654; EC 2.3.1.50]
- SPTLC3 (104032533): serine palmitoyltransferase 3 [K00654; EC 2.3.1.50]
- SPTLC1 (104035344): serine palmitoyltransferase 1 [K00654; EC 2.3.1.50]
- KDSR (104027029): 3-ketodihydrosphingosine reductase [K04708; EC 1.1.1.102]
- CERS3 (104028856): ceramide synthase 3 [K24622; EC 2.3.1.297, 2.3.1.298]
- PNPLA1 (104029985): patatin-like phospholipase domain-containing protein 1 [K16813; EC 2.3.1.296]
- ABHD5 (104035969): 1-acylglycerol-3-phosphate O-acyltransferase ABHD5 [K13699; EC 2.3.1.51]
- UGCG (104030744): ceramide glucosyltransferase [K00720; EC 2.4.1.80]
- 104031602: ATP-binding cassette sub-family A member 12-like [K05646]
- TMEM79 (104033390): transmembrane protein 79 [K28333]
- 104030873: LOW QUALITY PROTEIN: arachidonate 12-lipoxygenase, 12R-type-like [K18684; EC 4.2.1.152, 5.4.4.7]
- 104027773: LOW QUALITY PROTEIN: glucosylceramidase-like [K01201; EC 3.2.1.45]
- GBA1 (104037316): glucosylceramidase [K01201; EC 3.2.1.45]
- GBA2 (104024737): non-lysosomal glucosylceramidase [K17108; EC 3.2.1.45]
- PPP2CB (104029367): serine/threonine-protein phosphatase 2A catalytic subunit beta isoform [K04382; EC 3.1.3.16]
- PPP2CA (104039131): serine/threonine-protein phosphatase 2A catalytic subunit alpha isoform [K04382; EC 3.1.3.16]
- PPP2R2D (104033118): serine/threonine-protein phosphatase 2A 55 kDa regulatory subunit B delta isoform [K04354]
- PPP2R2C (104035068): serine/threonine-protein phosphatase 2A 55 kDa regulatory subunit B gamma isoform [K04354]
- PPP2R2A (104036387): serine/threonine-protein phosphatase 2A 55 kDa regulatory subunit B alpha isoform [K04354]
- PPP2R3B (104028174): serine/threonine-protein phosphatase 2A regulatory subunit B'' subunit beta [K11583]
- PPP2R3C (104030626): serine/threonine-protein phosphatase 2A regulatory subunit B'' subunit gamma [K11583]
- PPP2R5E (104024669): serine/threonine-protein phosphatase 2A 56 kDa regulatory subunit epsilon isoform [K11584]
- PPP2R5D (104025314): serine/threonine-protein phosphatase 2A 56 kDa regulatory subunit delta isoform isoform X1 [K11584]
- PPP2R5A (104028723): serine/threonine-protein phosphatase 2A 56 kDa regulatory subunit alpha isoform [K11584]
- PPP2R5C (104028732): serine/threonine-protein phosphatase 2A 56 kDa regulatory subunit gamma isoform [K11584]
- ST14 (104037224): suppressor of tumorigenicity 14 protein [K08670; EC 3.4.21.109]
- 104038009: protein-arginine deiminase type-1-like [K01481; EC 3.5.3.15]
- 104038485: protein-arginine deiminase type-1-like [K01481; EC 3.5.3.15]
- PADI2 (104038486): protein-arginine deiminase type-2 [K01481; EC 3.5.3.15]
- CAPN11 (104036297): LOW QUALITY PROTEIN: calpain-1 catalytic subunit-like [K01367; EC 3.4.22.52]
- BLMH (104036269): bleomycin hydrolase [K01372; EC 3.4.22.40]
- HAL (104036284): histidine ammonia-lyase [K01745; EC 4.3.1.3]
